Organism: Riemerella anatipestifer ATCC 11845 = DSM 15868. Proteins placed by automatic annotation (unreviewed entries).

Member: fructose-bisphosphatase (EC 3.1.3.11). Genes: fbp (RA0C_0852, E4T9V1)
  beta-D-fructose 1,6-bisphosphate + H2O = beta-D-fructose 6-phosphate + phosphate [RHEA:11064]
Member: glucose-6-phosphate isomerase (EC 5.3.1.9). Genes: pgi (RA0C_1001, E4TA31)
  alpha-D-glucose 6-phosphate = beta-D-fructose 6-phosphate [RHEA:11816]
Member: triose-phosphate isomerase (EC 5.3.1.1). Genes: tpiA (RA0C_0474, E4TBD5)
  D-glyceraldehyde 3-phosphate = dihydroxyacetone phosphate [RHEA:18585]
Member: phosphoenolpyruvate carboxykinase (ATP) (EC 4.1.1.49). Genes: pckA (RA0C_1374, E4TAA7)
  oxaloacetate + ATP = phosphoenolpyruvate + ADP + CO2 [RHEA:18617]

Pathway: gluconeogenesis (carbohydrate biosynthesis) in Riemerella anatipestifer ATCC 11845 = DSM 15868.
